Tricarboxylic acid cycle in Aquifex aeolicus VF5

Class: Carbohydrate metabolism. Proteins placed by automatic annotation (unreviewed entries).

Sub-pathway: fumarate from succinate (eukaryal route)
Step 1 of 1: succinate dehydrogenase (EC 1.3.5.1). Genes: frdA (aq_594, O66855)
  a quinone + succinate = fumarate + a quinol [RHEA:40523]

Sub-pathway: isocitrate from oxaloacetate
Step 2 of 2: aconitate hydratase (EC 4.2.1.3). Genes: aco (aq_1784, O67656)
  citrate = D-threo-isocitrate [RHEA:10336]

Not placed at a step:
Other members. Genes: gltA (aq_150, O66541)
